Organism: Bradyrhizobium diazoefficiens USDA 110. Proteins placed by automatic annotation (unreviewed entries).

Member: 3-hydroxyisobutyrate dehydrogenase (EC 1.1.1.31). Genes: blr3957 (Q89N85)
  3-hydroxy-2-methylpropanoate + NAD(+) = 2-methyl-3-oxopropanoate + NADH + H(+) [RHEA:17681]

Pathway: L-valine degradation (amino-acid degradation) in Bradyrhizobium diazoefficiens USDA 110.
